L-asparagine biosynthesis in Erysipelothrix larvae

Class: Amino-acid biosynthesis. Proteins placed by automatic annotation (unreviewed entries).

Sub-pathway: L-asparagine from L-aspartate (ammonia route)
Step 1 of 1: aspartate--ammonia ligase (EC 6.3.1.1). Genes: asnA (AOC36_10085, A0A109UHI2)
  L-aspartate + NH4(+) + ATP = L-asparagine + AMP + diphosphate + H(+) [RHEA:11372]
